Organism: Anaerospora hongkongensis. Proteins placed by automatic annotation (unreviewed entries).

Sub-pathway: acetyl-CoA from myo-inositol
Step 2 of 7: myo-inosose-2 dehydratase (EC 4.2.1.44). Genes: iolE (EV210_12043, A0A4R1PWW4)
  scyllo-inosose = 3D-3,5/4-trihydroxycyclohexane-1,2-dione + H2O [RHEA:14065]
Step 5 of 7: 5-dehydro-2-deoxygluconokinase (EC 2.7.1.92). Genes: iolC (EV210_12046, A0A4R1PPK2)
  5-dehydro-2-deoxy-D-gluconate + ATP = 6-phospho-5-dehydro-2-deoxy-D-gluconate + ADP + H(+) [RHEA:13497]

Pathway: myo-inositol degradation into acetyl-CoA (polyol metabolism) in Anaerospora hongkongensis.
